Organism: Secale cereale
Source: MapMan bin assignment (PLAZA 5.0)

Genes assigned to this bin (9):
GWHGASIY006028, GWHGASIY006702, GWHGASIY010655, GWHGASIY025943, GWHGASIY026915, GWHGASIY030838, GWHGASIY030841, GWHGASIY032788, GWHGASIY032880

MapMan bin: Cell cycle organisation > mitosis and meiosis > metaphase to anaphase transition > Anaphase-Promoting Complex/Cyclosome (APC/C)-dependent ubiquitination > activator protein (CDC20)
Identifier: 13.3.3.1.4
Parent bin: Cell cycle organisation > mitosis and meiosis > metaphase to anaphase transition > Anaphase-Promoting Complex/Cyclosome (APC/C)-dependent ubiquitination
